Organism: Mus musculus (translated from human by orthology)
Evidence: text mining, prediction, high-throughput screens or automatic expansion of pathway diagrams; not curated as such by hand

Text-mined or predicted regulation:
1. Transcription factors without a cited paper, each regulates transcription of [this gene product]: Ctcf, Egr1, Esr1, Foxa1, Gata3, Hnf4a, Mitf, Sox2, Stat1, Tal1, Tfap2c, Vdr, Znf263 [PAZAR, DoRothEA confidence D]; E2f4 [HOCOMOCO, PAZAR, DoRothEA confidence C]; Esrra, Fli1, Lyl1, Pgr, Rara, Sox9 [ReMap, DoRothEA confidence D]

Target: St3gal4
Identifier: Q91Y74
Protein name: CMP-N-acetylneuraminate-beta-galactosamide-alpha-2,3-sialyltransferase 4